Organism: Caballeronia sordidicola. Proteins placed by automatic annotation (unreviewed entries).

Sub-pathway: GDP-L-fucose from GDP-alpha-D-mannose
Step 2 of 2: GDP-L-fucose synthase (EC 1.1.1.271). Genes: fcl (AWB64_03955, A0A158H1B5), fcl (AWB64_05453, A0A158I3S0), fcl (BSU04_09215, A0A226X6A5), fcl (PAMC26510_25280, A0A242MGN3)
  GDP-beta-L-fucose + NADP(+) = GDP-4-dehydro-alpha-D-rhamnose + NADPH + H(+) [RHEA:18885]

Pathway: GDP-L-fucose biosynthesis via de novo pathway (nucleotide-sugar biosynthesis) in Caballeronia sordidicola.
